UMP biosynthesis via de novo pathway in Halobacterium hubeiense

Class: Pyrimidine metabolism. Proteins placed by automatic annotation (unreviewed entries).

Sub-pathway: (S)-dihydroorotate from bicarbonate
Step 1 of 3: carbamoyl-phosphate synthase (glutamine-hydrolyzing) (EC 6.3.5.5); glutaminase (EC 3.5.1.2). Genes: carA (HHUB_3029, A0A0U5H3B0)
  hydrogencarbonate + L-glutamine + 2 ATP + H2O = carbamoyl phosphate + L-glutamate + 2 ADP + phosphate + 2 H(+) [RHEA:18633]
  L-glutamine + H2O = L-glutamate + NH4(+) [RHEA:15889]
Step 1 of 3: carbamoyl-phosphate synthase (glutamine-hydrolyzing) (EC 6.3.5.5); carbamoyl-phosphate synthase (ammonia) (EC 6.3.4.16). Genes: carB (HHUB_3034, A0A0U5H513)
  hydrogencarbonate + L-glutamine + 2 ATP + H2O = carbamoyl phosphate + L-glutamate + 2 ADP + phosphate + 2 H(+) [RHEA:18633]
  hydrogencarbonate + NH4(+) + 2 ATP = carbamoyl phosphate + 2 ADP + phosphate + 2 H(+) [RHEA:18029]
Step 2 of 3: aspartate carbamoyltransferase (EC 2.1.3.2). Genes: pyrB (HHUB_2609, A0A0U5H4R2)
  carbamoyl phosphate + L-aspartate = N-carbamoyl-L-aspartate + phosphate + H(+) [RHEA:20013]
Step 3 of 3: dihydroorotase (EC 3.5.2.3). Genes: pyrC (HHUB_1064, A0A0U5GWY3)
  (S)-dihydroorotate + H2O = N-carbamoyl-L-aspartate + H(+) [RHEA:24296]

Sub-pathway: orotate from (S)-dihydroorotate (quinone route)
Step 1 of 1: dihydroorotate dehydrogenase (quinone) (EC 1.3.5.2). Genes: pyrD (HHUB_1028, A0A0U5H0B0)
  (S)-dihydroorotate + a quinone = orotate + a quinol [RHEA:30187]

Sub-pathway: UMP from orotate
Step 1 of 2: orotate phosphoribosyltransferase (EC 2.4.2.10). Genes: pyrE (HHUB_3405, A0A0U5H5F4)
  orotidine 5'-phosphate + diphosphate = orotate + 5-phospho-alpha-D-ribose 1-diphosphate [RHEA:10380]
Step 2 of 2: orotidine-5'-phosphate decarboxylase (EC 4.1.1.23). Genes: pyrF (HHUB_3189, A0A0U5H3S3)
  orotidine 5'-phosphate + H(+) = UMP + CO2 [RHEA:11596]
